A KEGG organism pathway
Organism: Salisediminibacterium beveridgei (Prokaryotes > Bacteria > Bacilli > Salisediminibacterium)
Projected from a reference pathway through KEGG orthologs, so not all of it need apply to this organism.

Reactions:
4-Methylcatechol => 2-Hydroxy-5-methyl-cis,cis-muconic semialdehyde. 4-Methylcatechol + Oxygen <=> 2-Hydroxy-5-methyl-cis,cis-muconic semialdehyde (R05295, EC 1.13.11.2). Catalysed by catechol 2,3-dioxygenase: catE (BBEV_2509).
2-Hydroxy-5-methyl-cis,cis-muconate <=> 2-Oxo-5-methyl-cis-muconate (R05389, EC 5.3.2.6). Catalysed by 4-oxalocrotonate tautomerase: BBEV_0119.
2,3-Dihydroxytoluene => 2-Hydroxy-6-keto-2,4-heptadienoate. 2,3-Dihydroxytoluene + Oxygen <=> 2-Hydroxy-6-keto-2,4-heptadienoate (R04089, EC 1.13.11.2). Catalysed by catechol 2,3-dioxygenase: catE.

Name of this pathway: Xylene degradation - Salisediminibacterium beveridgei
KEGG pathway bbev00622
Class: Metabolism > Xenobiotics biodegradation and metabolism
